Organism: Rhodoferax lacus. Proteins placed by automatic annotation (unreviewed entries).

Sub-pathway: L-cysteine from L-serine
Step 2 of 2: cysteine synthase (EC 2.5.1.47). Genes: DIC66_17810 (A0A3E1R847), cysK (DIC66_15830, A0A3E1R963)
  O-acetyl-L-serine + hydrogen sulfide = L-cysteine + acetate [RHEA:14829]

Pathway: L-cysteine biosynthesis (amino-acid biosynthesis) in Rhodoferax lacus.
